Unassigned in Myroides odoratimimus PR63039
Subsystem of AGORA2 Myroides odoratimimus PR63039, a genome-scale metabolic model of Myroides odoratimimus PR63039, version 2.01. It holds 5 reactions and 3 genes.
Reactions are grouped by the subsystem they have in other AGORA2 strains.

1. Propanoate:CoA ligase (AMP-forming) irreversible (r0318i)
   ATP + proton + Propionate -> Propinol adenylate + Diphosphate  (cytoplasm)
   Genes: Myroides_odoratimimus_PR63039__.RAST.CDS.3966 or Myroides_odoratimimus_PR63039__.RAST.CDS.3326

2. Propinol Adenylate:Coa Ligase (AMP-Forming) Ec:6.2.1.17 Ec:6.2.1.1 (r0220)
   Propinol adenylate + Coenzyme A <-> AMP + proton + Propanoyl-CoA  (cytoplasm)
   Genes: Myroides_odoratimimus_PR63039__.RAST.CDS.3326 or Myroides_odoratimimus_PR63039__.RAST.CDS.3966

3. ATP:(R)-Glycerate 3-Phosphotransferase Ec:2.7.1.31 (r0339)
   ATP + D-glycerate -> 3-Phospho-D-glycerate + ADP + proton  (cytoplasm)

4. Isocitrate:NADP+ Oxidoreductase (Decarboxylating) Ec:1.1.1.42 (r0422)
   Isocitrate + Nicotinamide adenine dinucleotide phosphate <-> oxalatosuccinate(3-) + proton + Nicotinamide adenine dinucleotide phosphate - reduced  (cytoplasm)
   Genes: Myroides_odoratimimus_PR63039__.RAST.CDS.284

5. Oxalosuccinate:NADP+ Oxidoreductase (Decarboxylating) Ec:1.1.1.42 (r0082)
   oxalatosuccinate(3-) + proton -> 2-Oxoglutarate + Carbon dioxide  (cytoplasm)
   Genes: Myroides_odoratimimus_PR63039__.RAST.CDS.284

Genes: Myroides_odoratimimus_PR63039__.RAST.CDS.284, Myroides_odoratimimus_PR63039__.RAST.CDS.3326, Myroides_odoratimimus_PR63039__.RAST.CDS.3966